Histidine metabolism - Rugamonas sp. DEMB1
KEGG pathway rug00340
Organism: Rugamonas sp. DEMB1 (Prokaryotes > Bacteria > Betaproteobacteria > Rugamonas)
Projected from a reference pathway through KEGG orthologs, so not all of it need apply to this organism.
Class: Metabolism > Amino acid metabolism

Histidine degradation, histidine => N-formiminoglutamate => glutamate (module M00045, complete in this genome)
Step 1: L-Histidine => Urocanate. L-Histidine <=> Urocanate + Ammonia (R01168, EC 4.3.1.3). Catalysed by histidine ammonia-lyase: QC826_14265.
Step 2: Urocanate => 4-Imidazolone-5-propanoate. 4-Imidazolone-5-propanoate <=> Urocanate + H2O (R02914, EC 4.2.1.49). Catalysed by urocanate hydratase: QC826_01930.
Step 3: 4-Imidazolone-5-propanoate => N-Formimino-L-glutamate. 4-Imidazolone-5-propanoate + H2O <=> N-Formimino-L-glutamate (R02288, EC 3.5.2.7). Catalysed by imidazolonepropionase: hutI (QC826_01955).
Step 4: N-Formimino-L-glutamate => N-Formyl-L-glutamate. N-Formimino-L-glutamate + H2O <=> N-Formyl-L-glutamate + Ammonia (R02286, EC 3.5.3.13). Catalysed by formimidoylglutamate deiminase: QC826_01945.
Step 5: N-Formyl-L-glutamate => L-Glutamate. N-Formyl-L-glutamate + H2O <=> Formate + L-Glutamate (R00525, EC 3.5.1.68). Catalysed by N-formylglutamate deformylase: hutG (QC826_01940).

Histidine biosynthesis, PRPP => histidine (module M00026, partly present)
Step 1: 5-Phospho-alpha-D-ribose 1-diphosphate <=> 1-(5-Phospho-D-ribosyl)-ATP. 1-(5-Phospho-D-ribosyl)-ATP + Diphosphate <=> ATP + 5-Phospho-alpha-D-ribose 1-diphosphate (R01071, EC 2.4.2.17). Catalysed by ATP phosphoribosyltransferase: hisG (QC826_30165); ATP phosphoribosyltransferase regulatory subunit: QC826_07440.
Step 2: 1-(5-Phospho-D-ribosyl)-ATP => Phosphoribosyl-AMP. 1-(5-Phospho-D-ribosyl)-ATP + H2O <=> Phosphoribosyl-AMP + Diphosphate (R04035, EC 3.6.1.31). Catalysed by phosphoribosyl-AMP cyclohydrolase / phosphoribosyl-ATP pyrophosphohydrolase: hisIE (QC826_30205).
Step 3: Phosphoribosyl-AMP => 5-(5-Phospho-D-ribosylaminoformimino)-1-(5-phosphoribosyl)-imidazole-4-carboxamide. Phosphoribosyl-AMP + H2O <=> 5-(5-Phospho-D-ribosylaminoformimino)-1-(5-phosphoribosyl)-imidazole-4-carboxamide (R04037, EC 3.5.4.19). Catalysed by phosphoribosyl-AMP cyclohydrolase / phosphoribosyl-ATP pyrophosphohydrolase: hisIE.
Step 4: 5-(5-Phospho-D-ribosylaminoformimino)-1-(5-phosphoribosyl)-imidazole-4-carboxamide <=> N-(5'-Phospho-D-1'-ribulosylformimino)-5-amino-1-(5''-phospho-D-ribosyl)-4-imidazolecarboxamide (R04640, EC 5.3.1.16). Catalysed by phosphoribosylformimino-5-aminoimidazole carboxamide ribotide isomerase: hisA (QC826_30195).
Step 5: N-(5'-Phospho-D-1'-ribulosylformimino)-5-amino-1-(5''-phospho-D-ribosyl)-4-imidazolecarboxamide => D-erythro-1-(Imidazol-4-yl)glycerol 3-phosphate. N-(5'-Phospho-D-1'-ribulosylformimino)-5-amino-1-(5''-phospho-D-ribosyl)-4-imidazolecarboxamide + L-Glutamine <=> D-erythro-1-(Imidazol-4-yl)glycerol 3-phosphate + 1-(5'-Phosphoribosyl)-5-amino-4-imidazolecarboxamide + L-Glutamate (R04558, EC 4.3.2.10). Catalysed by imidazole glycerol-phosphate synthase subunit HisF: hisF (QC826_30200); imidazole glycerol-phosphate synthase subunit HisH: hisH (QC826_30190).
Step 6: D-erythro-1-(Imidazol-4-yl)glycerol 3-phosphate => 3-(Imidazol-4-yl)-2-oxopropyl phosphate. D-erythro-1-(Imidazol-4-yl)glycerol 3-phosphate <=> 3-(Imidazol-4-yl)-2-oxopropyl phosphate + H2O (R03457, EC 4.2.1.19). Catalysed by imidazoleglycerol-phosphate dehydratase: hisB (QC826_30185).
Step 7: 3-(Imidazol-4-yl)-2-oxopropyl phosphate <=> L-Histidinol phosphate. L-Histidinol phosphate + 2-Oxoglutarate <=> 3-(Imidazol-4-yl)-2-oxopropyl phosphate + L-Glutamate (R03243, EC 2.6.1.9). Catalysed by histidinol-phosphate aminotransferase: hisC (QC826_26475), hisC (QC826_30180).
Step 8: L-Histidinol phosphate => L-Histidinol. Reaction R03013. No gene is listed for this step.
Step 9: L-Histidinol => L-Histidinal. Reaction R03012. No gene is listed for this step.
Step 10: L-Histidinal => L-Histidine. Reaction R01163. No gene is listed for this step.

Further reactions
  L-Histidine => Hercynine. L-Histidine + 3 S-Adenosyl-L-methionine + H+ <=> Hercynine + 3 S-Adenosyl-L-homocysteine (R01169, EC 2.1.1.44). Catalysed by L-histidine Nalpha-methyltransferase: egtD (QC826_18530).
  Imidazole-4-acetaldehyde => Imidazole-4-acetate. Imidazole-4-acetaldehyde + NAD+ + H2O <=> Imidazole-4-acetate + NADH + H+ (R04065, EC 1.2.1.3). Catalysed by aldehyde dehydrogenase (NAD+): QC826_17975.

Modules complete in this genome
  Histidine degradation, histidine => N-formiminoglutamate => glutamate (M00045)
